Glycosylphosphatidylinositol-anchor biosynthesis in Himantopus himantopus

Class: Glycolipid biosynthesis. Proteins placed by automatic annotation (unreviewed entries).

Member: phosphatidylinositol N-acetylglucosaminyltransferase (EC 2.4.1.198). Genes: Piga (HIMHIM_R11156, A0A7L1L813)
  a 1,2-diacyl-sn-glycero-3-phospho-(1D-myo-inositol) + UDP-N-acetyl-alpha-D-glucosamine = a 6-(N-acetyl-alpha-D-glucosaminyl)-1-(1,2-diacyl-sn-glycero-3-phospho)-1D-myo-inositol + UDP + H(+) [RHEA:14789]
Other members. Genes: Pigs (HIMHIM_R06261, A0A7L1KKM1), Pigv (HIMHIM_R02799, A0A7L1KLJ4), Pign (HIMHIM_R05319, A0A7L1KTB1), Pigu (HIMHIM_R06154, A0A7L1KTZ5), Pigx (HIMHIM_R10447, A0A7L1KYR0), Pigf (HIMHIM_R11366, A0A7L1L4J1), Pigw (HIMHIM_R14601, A0A7L1L920), Pigm (HIMHIM_R09437, A0A7L1LBK2), Pigp (HIMHIM_R10665, A0A7L1LBK9), Pigl (HIMHIM_R04606, A0A7L1LHX7), Pigc (HIMHIM_R00578, A0A7L1LI66), Pigh (HIMHIM_R07174, A0A7L1LLQ9), Pigk (HIMHIM_R06359, A0A7L1LPA5), Pigo (HIMHIM_R08715, A0A7L1LQS7)
